AMP biosynthesis via salvage pathway in Pseudodesulfovibrio alkaliphilus

Class: Purine metabolism. Proteins placed by automatic annotation (unreviewed entries).

Sub-pathway: AMP from ADP
Step 1 of 1: adenylate kinase (EC 2.7.4.3). Genes: adk (GKC30_11415, A0A7K1KQ66)
  AMP + ATP = 2 ADP [RHEA:12973]

Sub-pathway: AMP from adenine
Step 1 of 1: adenine phosphoribosyltransferase (EC 2.4.2.7). Genes: apt (GKC30_11240, A0A7K1KQH0)
  AMP + diphosphate = 5-phospho-alpha-D-ribose 1-diphosphate + adenine [RHEA:16609]
